EMBL GEMs Glycomyces harbinensis CGMCC 4 3516: Transport, Outer Membrane
Organism: Glycomyces harbinensis CGMCC 4 3516
15 reactions and 1 gene.
The model file names no subsystems; reactions are grouped by the subsystem or pathway that their identifiers have in BiGG, VMH, KEGG or MetaCyc, so a group may be only a fragment of its pathway.

- 3,4-Dihydroxybenzoate [extracellular space] <=> 3,4-Dihydroxybenzoate [periplasm]. 3,4DHBZt2, no gene assigned.
- 4-Hydroxybenzaldehyde [extracellular space] <=> 4-Hydroxybenzaldehyde [periplasm]. 4-hydroxybenzaldehyde transport via diffusion (extracellular to periplasm), no gene assigned.
- 4-Hydroxybenzoate [extracellular space] <=> 4-Hydroxybenzoate [periplasm]. 4-Hydroxybenzoate transport (extracellular), no gene assigned.
- Adenosine [extracellular space] <=> Adenosine [periplasm]. Adenosine transport via diffusion (extracellular to periplasm), no gene assigned.
- Arsenate [extracellular space] <=> Arsenate [periplasm]. Arsenate transporter (extracellular to periplasm), no gene assigned.
- Benzyl alcohol [periplasm] <=> Benzyl alcohol [extracellular space]. Benzyl alcohol transport via diffusion (extraorganism to periplasm), no gene assigned.
- Deoxyadenosine [extracellular space] <=> Deoxyadenosine [periplasm]. Deoxyadenosine transport via diffusion (extracellular to periplasm), no gene assigned.
- Deoxycytidine [extracellular space] <=> Deoxycytidine [periplasm]. Deoxycytidine transport via diffusion (extracellular to periplasm), no gene assigned.
- Hexadecenoate (n-C16:1) [extracellular space] => Hexadecenoate (n-C16:1) [periplasm]. Hexadecenoate transport via facilitated irreversible diffusion (extracellular to periplasm), no gene assigned.
- 4-Hydroxyphenylacetate [extracellular space] <=> 4-Hydroxyphenylacetate [periplasm]. 4-hydroxyphenylacetate transport via diffusion (extracellular to periplasm), encoded by WP_091039680.1.
- Octadecanoate (n-C18:0) [extracellular space] => Octadecanoate (n-C18:0) [periplasm]. Octadecanoate transport via facilitated irreversible diffusion (extracellular to periplasm), no gene assigned.
- Protoheme [periplasm] => Protoheme [extracellular space]. Protoheme transport irreversible out via diffusion (periplasm to extracellular), no gene assigned.
- H+ [periplasm] + Salmochelin-S4-Fe-III [extracellular space] => H+ [cytosol] + Salmochelin-S4-Fe-III [periplasm]. Salmochelin S4 Fe III transport via ton system extracellular, no gene assigned.
- Tetradecenoate (n-C14:1) [extracellular space] => Tetradecenoate (n-C14:1) [periplasm]. Tetradecenoate transport via facilitated irreversible diffusion (extracellular to periplasm), no gene assigned.
- Uridine [extracellular space] <=> Uridine [periplasm]. Uridine transport via diffusion (extracellular to periplasm), no gene assigned.